MapMan bin: Cell cycle organisation > DNA replication > preinitiation > MCM replicative DNA helicase complex > associated component ETG1
Species: Asparagus officinalis
Database: MapMan bin assignment (PLAZA 5.0)
Identifier: 13.2.1.2.7
Parent bin: Cell cycle organisation > DNA replication > preinitiation > MCM replicative DNA helicase complex

Genes assigned to this bin (1):
- evm.TU.AsparagusV1_08.3367.V1.1
